Triacylglycerol biosynthesis in Eleutherodactylus coqui

Class: Glycerolipid metabolism. Proteins placed by automatic annotation (unreviewed entries).

Member: diacylglycerol O-acyltransferase (EC 2.3.1.20); retinol O-fatty-acyltransferase (EC 2.3.1.76). Genes: GDO78_022118 (A0A8J6JS78)
  an acyl-CoA + a 1,2-diacyl-sn-glycerol = a triacyl-sn-glycerol + CoA [RHEA:10868]
  1-(9Z-octadecenoyl)-glycerol + (9Z)-octadecenoyl-CoA = 1,2-di-(9Z-octadecenoyl)-glycerol + CoA [RHEA:37915]
  1,2-di-(9Z-octadecenoyl)-sn-glycerol + (9Z)-octadecenoyl-CoA = 1,2,3-tri-(9Z-octadecenoyl)-glycerol + CoA [RHEA:38219]
  1-O-(9Z-octadecenyl)-glycerol + (9Z)-octadecenoyl-CoA = 1-O-(9Z-octadecyl)-3-(9Z-octadecenoyl)-glycerol + CoA [RHEA:55340]
  all-trans-retinol + hexadecanoyl-CoA = all-trans-retinyl hexadecanoate + CoA [RHEA:38175]
  2-(9Z-octadecenoyl)-glycerol + (9Z)-octadecenoyl-CoA = 1,2-di-(9Z-octadecenoyl)-sn-glycerol + CoA [RHEA:37911]
  2-(9Z-octadecenoyl)-glycerol + hexadecanoyl-CoA = 1-hexadecanoyl-2-(9Z-octadecenoyl)-sn-glycerol + CoA [RHEA:38071]
  all-trans-retinol + an acyl-CoA = an all-trans-retinyl ester + CoA [RHEA:11488]
  1,3-di-(9Z-octadecenoyl)-glycerol + (9Z)-octadecenoyl-CoA = 1,2,3-tri-(9Z-octadecenoyl)-glycerol + CoA [RHEA:38435]
  1,2-di-(9Z-octadecenoyl)-sn-glycerol + hexadecanoyl-CoA = 1,2-di-(9Z)-octadecenoyl-3-hexadecanoyl-sn-glycerol + CoA [RHEA:38163]
  2,3-di-(9Z)-octadecenoyl-sn-glycerol + (9Z)-octadecenoyl-CoA = 1,2,3-tri-(9Z-octadecenoyl)-glycerol + CoA [RHEA:38439]
Member: 2-acylglycerol O-acyltransferase (EC 2.3.1.22). Genes: GDO78_001909 (A0A8J6FX56)
  a 2-acylglycerol + an acyl-CoA = a 1,2-diacylglycerol + CoA [RHEA:16741]
  a 2-acylglycerol + an acyl-CoA = a 1,2-diacyl-sn-glycerol + CoA [RHEA:32947]
  a 2-acylglycerol + an acyl-CoA = a 2,3-diacyl-sn-glycerol + CoA [RHEA:38467]
  a 1-acylglycerol + an acyl-CoA = a 1,3-diacylglycerol + CoA [RHEA:77571]
  a 1-acylglycerol + an acyl-CoA = a 1,2-diacylglycerol + CoA [RHEA:39943]
  a 3-acyl-sn-glycerol + an acyl-CoA = a 1,3-diacyl-sn-glycerol + CoA [RHEA:77555]
  a 1-acyl-sn-glycerol + an acyl-CoA = a 1,3-diacyl-sn-glycerol + CoA [RHEA:77559]
Other members. Genes: GDO78_014651 (A0A8J6BC52), GDO78_022891 (A0A8J6EG22), GDO78_022890 (A0A8J6EG56), GDO78_022117 (A0A8J6JYK9)
